A KEGG organism pathway
Organism: Shewanella woodyi (Prokaryotes > Bacteria > other Gammaproteobacteria > Shewanella)
Derived from the reference map by orthology, which does not show that the pathway is active here.

[Reactions]
5-Fluoromuconolactone => 2-Maleylacetate. 5-Fluoromuconolactone + H2O <=> 2-Maleylacetate + Hydrofluoric acid (R08120, EC 3.1.1.45). Catalysed by carboxymethylenebutenolidase: Swoo_0924.
4-Fluoromuconolactone => 2-Maleylacetate. 4-Fluoromuconolactone + H2O <=> 2-Maleylacetate + Hydrofluoric acid (R08121, EC 3.1.1.45). Catalysed by carboxymethylenebutenolidase: Swoo_0924.

[Compounds on the reference map, across all species]
Catechol; 2-Maleylacetate; 2-Chlorobenzoate; 2-Fluorobenzoate; 3-Fluorobenzoate; 4-Chlorobenzoate; 4-Fluorobenzoate; 4-Fluorobenzoyl-CoA; 4-Hydroxybenzoyl-CoA; 3,5-Dibromo-4-hydroxybenzoate; Bromoxynil; 4-Chlorobenzoyl-CoA; 2,4-Dichlorobenzoate; 2,4-Dichlorobenzoyl-CoA; Fluorobenzene; 3,5-Dibromo-4-hydroxybenzamide; 2,6-Dibromophenol; 2,6-Dibromohydroquinone; 2-Bromomaleylacetate; 3-Fluorocatechol; 4-Fluorocatechol; 3-Fluoro-cis,cis-muconate; 2-Fluoro-cis,cis-muconate; 4-Fluoromuconolactone; 5-Fluoromuconolactone; 3-Fluorocyclohexadiene-cis,cis-1,2-diol-1-carboxylate; 5-Fluorocyclohexadiene-cis,cis-1,2-diol-1-carboxylate; 4-Fluorocyclohexadiene-cis,cis-1,2-diol-1-carboxylate; 6-Fluorocyclohexadiene-cis,cis-1,2-diol-1-carboxylate; 2-Fluorocyclohexadiene-cis,cis-1,2-diol-1-carboxylate; 4-Fluorocyclohexadiene-cis,cis-1,2-diol; 1-Fluorocyclohexadiene-cis,cis-1,2-diol

The pathway described above: Fluorobenzoate degradation - Shewanella woodyi
KEGG pathway swd00364
Class: Metabolism > Xenobiotics biodegradation and metabolism

[Related pathways]
Benzoate degradation; Dioxin degradation
